L-histidine degradation into L-glutamate in Paenibacillus stellifer

Class: Amino-acid degradation. Proteins placed by automatic annotation (unreviewed entries).

Sub-pathway: N-formimidoyl-L-glutamate from L-histidine
Step 2 of 3: urocanate hydratase (EC 4.2.1.49). Genes: hutU (PSTEL_13755, A0A089N5I3)
  4-imidazolone-5-propanoate = trans-urocanate + H2O [RHEA:13101]
Step 3 of 3: imidazolonepropionase (EC 3.5.2.7). Genes: hutI (PSTEL_13760, A0A089LV44)
  4-imidazolone-5-propanoate + H2O = N-formimidoyl-L-glutamate [RHEA:23660]
